Organism: Streptomyces parvus. Proteins placed by automatic annotation (unreviewed entries).

Sub-pathway: L-seryl-tRNA(Sec) from L-serine and tRNA(Sec)
Step 1 of 1: serine--tRNA ligase (EC 6.1.1.11). Genes: serS (FY004_02830, A0A5D4JP35)
  tRNA(Sec) + L-serine + ATP = L-seryl-tRNA(Sec) + AMP + diphosphate + H(+) [RHEA:42580]
  tRNA(Ser) + L-serine + ATP = L-seryl-tRNA(Ser) + AMP + diphosphate + H(+) [RHEA:12292]

Pathway: selenocysteinyl-tRNA(Sec) biosynthesis (aminoacyl-trna biosynthesis) in Streptomyces parvus.
